Organism: Proteiniborus MB09-C3, genome GCF_030263895.1 (Clostridia); 5 of 7 orthologous groups of one pathway present.

- PncA, Ureidoacrylate amidohydrolase (COG1335; EC 3.5.1.110): QO263_RS02245 (WP_285625969.1, 203 aa), QO263_RS02715 (WP_285626163.1, 182 aa), QO263_RS16200 (WP_285623623.1, 188 aa)
- RidA, Enamine deaminase RidA (COG0251; EC 3.5.99.10): QO263_RS09660 (WP_285620543.1, 126 aa), QO263_RS10690 (WP_285621063.1, 126 aa)
- NfnB, Malonic semialdehyde reductase (COG0778; EC 1.1.1.298): QO263_RS01290 (WP_285625516.1, 248 aa), QO263_RS08850 (WP_285628966.1, 177 aa), QO263_RS09280 (WP_285629137.1, 269 aa)
- RutF, NADH-flavin reductase (COG1853; EC 1.5.1.42): QO263_RS01670 (WP_285625697.1, 214 aa)
- UraA, Xanthine/uracil permease (COG2233): QO263_RS01240 (WP_285625493.1, 447 aa), QO263_RS06485 (WP_285629224.1, 413 aa), QO263_RS15380 (WP_285623236.1, 264 aa), QO263_RS15385 (WP_285623238.1, 161 aa), QO263_RS16545 (WP_285623844.1, 416 aa)
Not found in this genome: SsuD (COG2141), YdfG (COG4221)

Pathway or system: Pyrimidine degradation.
